Organism: Agrobacterium albertimagni AOL15. Proteins placed by automatic annotation (unreviewed entries).

Sub-pathway: AMP from IMP
Step 1 of 2: adenylosuccinate synthase (EC 6.3.4.4). Genes: purA (QWE_09381, K2QXX2)
  IMP + L-aspartate + GTP = N(6)-(1,2-dicarboxyethyl)-AMP + GDP + phosphate + 2 H(+) [RHEA:15753]
Step 2 of 2: adenylosuccinate lyase (EC 4.3.2.2). Genes: QWE_10797 (K2QF94)
  (2S)-2-[5-amino-1-(5-phospho-beta-D-ribosyl)imidazole-4-carboxamido]succinate = 5-amino-1-(5-phospho-beta-D-ribosyl)imidazole-4-carboxamide + fumarate [RHEA:23920]
  N(6)-(1,2-dicarboxyethyl)-AMP = fumarate + AMP [RHEA:16853]

Pathway: AMP biosynthesis via de novo pathway (purine metabolism) in Agrobacterium albertimagni AOL15.
